Organism: Homo sapiens

Components:
1. ARHGEF35 (Rho guanine nucleotide exchange factor 35, UniProt A5YM69)
2. ARHGEF5 (Rho guanine nucleotide exchange factor 5, UniProt Q12774)

hu.MAP: huMAP3_03994.1
Evidence: machine learning method evidence used in automatic assertion (ECO:0008004)

Complex: Predicted complex ARHGEF35-ARHGEF5
Complex Portal accession: CPX-19919